EMBL GEMs Algoriphagus resistens NH1: Nucleotide Salvage Pathway
Organism: Algoriphagus resistens NH1
82 reactions and 51 genes.
The model file names no subsystems; reactions are grouped by the subsystem or pathway that their identifiers have in BiGG, VMH, KEGG or MetaCyc, so a group may be only a fragment of its pathway.

- AMP + ATP ⇌ 2 ADP in the cytosol. Adenylate kinase (EC 2.7.4.3), encoded by WP_057939657.1.
- AMP + GTP ⇌ ADP + GDP in the cytosol. Adentylate kinase (GTP) (EC 2.7.4.4), encoded by WP_057939484.1 or WP_057939657.1.
- ADPribose + H2O → AMP + 2 H+ + Alpha-D-Ribose 5-phosphate in the cytosol. ADPribose diphosphatase (EC 3.6.1.13), encoded by WP_057936654.1 or WP_057937532.1 or WP_057937711.1.
- 2 ATP + H+ → P1,P4-Bis(5'-adenosyl) tetraphosphate + Diphosphate in the cytosol. Ap4A synthetase (EC 2.7.7), encoded by WP_057938345.1.
- P1,P4-Bis(5'-adenosyl) tetraphosphate + H2O → 2 ADP + 2 H+ in the cytosol. Ap4A hydrolase (EC 3.6.1.41), no gene assigned.
- ATP + H+ + H2O → ITP + Ammonium in the cytosol. ATP amine hydrolysis (spontaneous) (EC 3.5.4.18), spontaneous (no gene).
- AMP + ITP ⇌ ADP + IDP in the cytosol. Adentylate kinase (ITP), encoded by WP_057939657.1.
- H2O + ITP → H+ + IDP + Phosphate in the cytosol. Nucleoside-triphosphatase (ITP) (EC 3.6.1.5), encoded by WP_057937101.1 or WP_057939515.1.
- H2O + ITP → H+ + IMP + Diphosphate in the cytosol. Nucleoside triphosphate pyrophosphorylase (itp) (EC 3.6.1.8), encoded by WP_057936834.1 or WP_057940479.1.
- Cytosine + H+ + H2O → Ammonium + Uracil in the cytosol. Cytosine deaminase (EC 3.5.4.1), encoded by WP_057937241.1.
- Deoxyuridine + Phosphate ⇌ 2-Deoxy-D-ribose 1-phosphate + Uracil in the cytosol. Deoxyuridine phosphorylase (EC 2.4.2.4), encoded by WP_057939593.1 or WP_057940459.1.
- Deoxyadenosine + Phosphate ⇌ 2-Deoxy-D-ribose 1-phosphate + Adenine in the cytosol. Purine-nucleoside phosphorylase (Deoxyadenosine) (EC 2.4.2.1), encoded by WP_057939593.1 or WP_057940459.1.
- Deoxyguanosine + Phosphate ⇌ 2-Deoxy-D-ribose 1-phosphate + Guanine in the cytosol. Purine-nucleoside phosphorylase (Deoxyguanosine) (EC 2.4.2.4), encoded by WP_057939593.1 or WP_057940459.1.
- Deoxyinosine + Phosphate ⇌ 2-Deoxy-D-ribose 1-phosphate + Hypoxanthine in the cytosol. Purine-nucleoside phosphorylase (Deoxyinosine) (EC 2.4.2.4), encoded by WP_057939593.1 or WP_057940459.1.
- H2O + Hypoxanthine + NAD+ → H+ + NADH + Xanthine in the cytosol. Hypoxanthine dehydrogenase (EC 1.17.1.4), encoded by WP_057936390.1 or WP_057939899.1 or (WP_057936396.1 and WP_057937778.1 and WP_057939900.1).
- Phosphate + Xanthosine ⇌ Alpha-D-Ribose 1-phosphate + Xanthine in the cytosol. Purine-nucleoside phosphorylase (Xanthosine) (EC 2.4.2.1), encoded by WP_057939593.1 or WP_057940459.1.
- Adenosine + Phosphate ⇌ Adenine + Alpha-D-Ribose 1-phosphate in the cytosol. Purine-nucleoside phosphorylase (Adenosine) (EC 2.4.2.1), encoded by WP_057939593.1 or WP_057940459.1.
- Adenine + H+ + H2O → Hypoxanthine + Ammonium in the cytosol. Adenine deaminase (EC 3.5.4.2), encoded by WP_057938259.1 or WP_057939668.1.
- Hypoxanthine + 5-Phospho-alpha-D-ribose 1-diphosphate → IMP + Diphosphate in the cytosol. Hypoxanthine phosphoribosyltransferase (Hypoxanthine) (EC 2.4.2.8), encoded by WP_057939656.1.
- Inosine + Phosphate ⇌ Hypoxanthine + Alpha-D-Ribose 1-phosphate in the cytosol. Purine-nucleoside phosphorylase (Inosine) (EC 2.4.2.15), encoded by WP_057939593.1 or WP_057940459.1.
- Guanosine + Phosphate ⇌ Guanine + Alpha-D-Ribose 1-phosphate in the cytosol. Purine-nucleoside phosphorylase (Guanosine) (EC 2.4.2.15), encoded by WP_057939593.1 or WP_057940459.1.
- Guanine + H+ + H2O → Ammonium + Xanthine in the cytosol. Guanine deaminase (EC 3.5.4.3), encoded by WP_057940328.1.
- H2O + NAD+ + Xanthine → H+ + NADH + Urate in the cytosol. Xanthine dehydrogenase (EC 1.17.1.4), encoded by WP_057936390.1 or WP_057939899.1 or (WP_057936396.1 and WP_057937778.1 and WP_057939900.1).
- 5-Phospho-alpha-D-ribose 1-diphosphate + Xanthine → Diphosphate + Xanthosine 5'-phosphate in the cytosol. Xanthine phosphoribosyltransferase (EC 2.4.2.8), encoded by WP_057939656.1.
- Guanine + 5-Phospho-alpha-D-ribose 1-diphosphate → GMP + Diphosphate in the cytosol. Guanine phosphoribosyltransferase (EC 2.4.2.8), encoded by WP_057939656.1.
- ATP + GMP ⇌ ADP + GDP in the cytosol. Guanylate kinase (GMP:ATP) (EC 2.7.4.8), encoded by WP_057939484.1.
- Adenine + 5-Phospho-alpha-D-ribose 1-diphosphate → AMP + Diphosphate in the cytosol. Adenine phosphoribosyltransferase (EC 2.4.2.8), encoded by WP_057939656.1.
- 5-Phospho-alpha-D-ribose 1-diphosphate + Uracil → Diphosphate + UMP in the cytosol. Uracil phosphoribosyltransferase (EC 2.4.2.9), encoded by WP_057937522.1 or WP_057938443.1 or WP_087149448.1.
- H2O + UMP → Phosphate + Uridine in the cytosol. 5'-nucleotidase (UMP) (EC 3.1.3.5), encoded by WP_057940527.1.
- ATP + Uridine → ADP + H+ + UMP in the cytosol. Uridine kinase  ATPUridine (EC 2.7.1.48), encoded by WP_057936833.1.
- ATP + UMP ⇌ ADP + UDP in the cytosol. UMP kinase (EC 2.7.4.4), encoded by WP_057939473.1 or WP_057939669.1.
- GTP + Uridine → GDP + H+ + UMP in the cytosol. Uridine kinase (GTP:Uridine) (EC 2.7.1.48), encoded by WP_057936833.1.
- ATP + CMP ⇌ ADP + CDP in the cytosol. Cytidylate kinase (CMP) (EC 2.7.4.25), encoded by WP_057939669.1.
- ATP + CDP ⇌ ADP + CTP in the cytosol. Nucleoside-diphosphate kinase (ATP:CDP) (EC 2.7.4.6), encoded by WP_057939056.1.
- CTP + H2O → CDP + H+ + Phosphate in the cytosol. Nucleoside-triphosphatase (CTP) (EC 3.6.1.5), encoded by WP_057939515.1.
- CDP + Reduced thioredoxin → DCDP + H2O + Oxidized thioredoxin in the cytosol. Ribonucleoside-diphosphate reductase (CDP) (EC 1.17.4.1), encoded by WP_057939681.1 or WP_057939921.1 or (WP_057939977.1 and WP_057939978.1).
- ATP + DCMP ⇌ ADP + DCDP in the cytosol. Cytidylate kinase (dCMP) (EC 2.7.4.25), encoded by WP_057939669.1.
- ATP + DCDP ⇌ ADP + DCTP in the cytosol. Nucleoside-diphosphate kinase (ATP:dCDP) (EC 2.7.4.6), encoded by WP_057939056.1.
- DCTP + H2O → DCMP + H+ + Diphosphate in the cytosol. Nucleoside triphosphate pyrophosphorylase (dctp) (EC 3.6.1.65), encoded by WP_057935784.1 or WP_057940479.1.
- CTP + H2O → CMP + H+ + Diphosphate in the cytosol. Nucleoside triphosphate pyrophosphorylase (ctp) (EC 3.6.1.8), encoded by WP_057935784.1 or WP_057940479.1.
- Deoxycytidine + H+ + H2O → Deoxyuridine + Ammonium in the cytosol. Deoxycytidine deaminase (EC 3.5.4.5), encoded by WP_057938500.1.
- ATP + Deoxyuridine → ADP + DUMP + H+ in the cytosol. Deoxyuridine kinase (ATP:Deoxyuridine) (EC 2.7.1.21), encoded by WP_057939067.1.
- DUMP + H2O → Deoxyuridine + Phosphate in the cytosol. 5'-nucleotidase (dUMP) (EC 3.1.3.89), encoded by WP_057940527.1.
- DUMP + 5,10-Methylenetetrahydrofolate → 7,8-Dihydrofolate + DTMP in the cytosol. Thymidylate synthase (EC 2.1.1.45), encoded by WP_057935958.1 or WP_057939765.1.
- ATP + DTMP ⇌ ADP + DTDP in the cytosol. DTMP kinase (EC 2.7.4.9), no gene assigned.
- ATP + DTDP ⇌ ADP + DTTP in the cytosol. Nucleoside-diphosphate kinase (ATP:dTDP) (EC 2.7.4.6), encoded by WP_057939056.1.
- DTTP + H2O → DTMP + H+ + Diphosphate in the cytosol. Nucleoside triphosphate pyrophosphorylase (dttp) (EC 3.6.1.19), encoded by WP_057940479.1.
- DTMP + H2O → Phosphate + Thymidine in the cytosol. 5'-nucleotidase (dTMP) (EC 3.1.3.89), encoded by WP_057940527.1.
- ATP + Thymidine → ADP + DTMP + H+ in the cytosol. Thymidine kinase (ATP:thymidine) (EC 2.7.1.21), encoded by WP_057939067.1.
- ATP + DUMP ⇌ ADP + DUDP in the cytosol. Uridylate kinase (dUMP) (EC 2.7.4.9), encoded by WP_057939669.1.
- ATP + DUDP ⇌ ADP + DUTP in the cytosol. Nucleoside-diphosphate kinase (ATP:dUDP) (EC 2.7.4.6), encoded by WP_057939056.1.
- DUTP + H2O → DUMP + H+ + Diphosphate in the cytosol. DUTP diphosphatase (EC 3.6.1.23), encoded by WP_057940479.1.
- 2 GTP → 2 Diphosphate + Cyclic diguanosine monophosphate in the cytosol. Diguanylate cyclase, encoded by WP_057936795.1 or WP_057936963.1 or WP_057938050.1 or WP_057938314.1 or WP_057938386.1.
- GTP + H+ + H2O → Ammonium + XTP in the cytosol. GTP amine hydrolysis (spontaneous), spontaneous (no gene).
- H2O + XTP → H+ + Diphosphate + Xanthosine 5'-phosphate in the cytosol. Nucleoside triphosphate pyrophosphorylase (xtp) (EC 3.6.1.66), encoded by WP_057936834.1.
- H2O + 5-Phosphoguanylyl(3->5)guanosine → 2 GMP + H+ in the cytosol. Linear diguanylate phosphodiesterase, no gene assigned.
- ATP + GDP ⇌ ADP + GTP in the cytosol. Nucleoside-diphosphate kinase (ATP:GDP) (EC 2.7.4.6), encoded by WP_057939056.1.
- ATP + UDP ⇌ ADP + UTP in the cytosol. Nucleoside-diphosphate kinase (ATP:UDP) (EC 2.7.4.6), encoded by WP_057939056.1.
- H2O + UTP → H+ + Diphosphate + UMP in the cytosol. Nucleoside triphosphate pyrophosphorylase (utp) (EC 3.6.1.8), encoded by WP_057940479.1.
- ATP + H+ + Nicotinate D-ribonucleotide ⇌ Deamino-NAD+ + Diphosphate in the cytosol. Nicotinate-nucleotide adenylyltransferase (EC 2.7.7.18), encoded by WP_057939483.1.
- CMP + H2O → Cytidine + Phosphate in the cytosol. 5'-nucleotidase (CMP) (EC 3.1.3.91), encoded by WP_057936682.1.
- Cytidine + H+ + H2O → Ammonium + Uridine in the cytosol. Cytidine deaminase (EC 3.5.4.5), encoded by WP_057938500.1.
- ATP + Cytidine → ADP + CMP + H+ in the cytosol. ATP:cytidine 5'-phosphotransferase (EC 2.7.1.48), encoded by WP_057936833.1.
- Cytidine + GTP → CMP + GDP + H+ in the cytosol. Cytidine kinase (GTP) (EC 2.7.1.48), encoded by WP_057936833.1.
- AMP + H2O → Adenosine + Phosphate in the cytosol. 5'-nucleotidase (AMP) (EC 3.1.3.5), encoded by WP_057936682.1.
- Adenosine + ATP → ADP + AMP + H+ in the cytosol. Adenosine kinase (EC 2.7.1.74), encoded by WP_057936532.1 or WP_057938237.1 or WP_057939657.1.
- GTP + H2O → GDP + H+ + Phosphate in the cytosol. Nucleoside-triphosphatase (GTP) (EC 3.6.5.6), encoded by WP_057939515.1.
- GTP + H2O → GMP + H+ + Diphosphate in the cytosol. Nucleoside triphosphate pyrophosphorylase (gtp) (EC 3.6.1.8), encoded by WP_057935788.1 or WP_057940479.1.
- ATP + H2O → AMP + H+ + Diphosphate in the cytosol. Nucleoside triphosphate pyrophosphorylase (atp) (EC 3.6.1.8), encoded by WP_057940479.1.
- ADP + Reduced thioredoxin → DADP + H2O + Oxidized thioredoxin in the cytosol. Ribonucleoside-diphosphate reductase (ADP) (EC 1.17.4.1), encoded by WP_057939681.1 or WP_057939921.1 or (WP_057939977.1 and WP_057939978.1).
- ATP + DAMP ⇌ ADP + DADP in the cytosol. Deoxyadenylate kinase (EC 2.7.4.3), encoded by WP_057939657.1 or WP_057939874.1.
- ATP + DADP ⇌ ADP + DATP in the cytosol. Nucleoside-diphosphate kinase (ATP:dADP) (EC 2.7.4.6), encoded by WP_057939056.1.
- DATP + H+ + H2O → DITP + Ammonium in the cytosol. DATP amine hydrolysis (spontaneous), spontaneous (no gene).
- DITP + H2O → DIMP + H+ + Diphosphate in the cytosol. Nucleoside triphosphate pyrophosphorylase (ditp) (EC 3.6.1.66), encoded by WP_057936834.1 or WP_057940479.1.
- DIMP + H2O → Deoxyinosine + Phosphate in the cytosol. 5'-nucleotidase (dIMP), no gene assigned.
- DATP + H2O → DAMP + H+ + Diphosphate in the cytosol. Nucleoside triphosphate pyrophosphorylase (datp) (EC 3.6.1.19), encoded by WP_057940479.1.
- GDP + Reduced thioredoxin → DGDP + H2O + Oxidized thioredoxin in the cytosol. Ribonucleoside-diphosphate reductase (GDP) (EC 1.17.4.1), encoded by WP_057939681.1 or WP_057939921.1 or (WP_057939977.1 and WP_057939978.1).
- ATP + DGMP ⇌ ADP + DGDP in the cytosol. Deoxyguanylate kinase (dGMP:ATP) (EC 2.7.4.8), encoded by WP_057939484.1.
- ATP + DGDP ⇌ ADP + DGTP in the cytosol. Nucleoside-diphosphate kinase (ATP:dGDP) (EC 2.7.4.6), encoded by WP_057939056.1.
- DGTP + H2O → DGMP + H+ + Diphosphate in the cytosol. Nucleoside triphosphate pyrophosphorylase (dgtp) (EC 3.6.1.19), encoded by WP_057935788.1 or WP_057940479.1.
- DGTP + H2O → Deoxyguanosine + Inorganic triphosphate in the cytosol. Nucleoside triphosphate tripolyhydrolase (EC 3.1.5.1), encoded by WP_057937238.1.
- Reduced thioredoxin + UDP → DUDP + H2O + Oxidized thioredoxin in the cytosol. Ribonucleoside-diphosphate reductase (UDP) (EC 1.17.4.1), encoded by WP_057939681.1 or WP_057939921.1 or (WP_057939977.1 and WP_057939978.1).